Fatty Acid Degradation in Deinococcus geothermalis DSM 11300
Subsystem of EMBL GEMs Deinococcus geothermalis DSM 11300, a genome-scale metabolic model of Deinococcus geothermalis DSM 11300. It holds 3 reactions and 3 genes.
The model file names no subsystems; reactions are grouped by the subsystem or pathway that their identifiers have in BiGG, VMH, KEGG or MetaCyc, so a group may be only a fragment of its pathway.

reaction | equation | compartment | EC | gene rule | PMID
ACOAD1: Acyl-CoA dehydrogenase (butanoyl-CoA) | Crotonoyl-CoA + H+ + NADH => Butanoyl-CoA + NAD+ | cytosol | 1.3.99.2 | WP_011530313.1 or WP_011530364.1 | -
ACOAD2: Acyl-CoA dehydrogenase (hexanoyl-CoA) | H+ + Trans-Hex-2-enoyl-CoA + NADH => Hexanoyl-CoA (n-C6:0CoA) + NAD+ | cytosol | 1.3.1.44 | WP_011530313.1 or WP_011530364.1 | -
FACOAL140: Fatty acid  CoA ligase  tetradecanoate | ATP + CoA + Tetradecanoate (n-C14:0) => AMP + Diphosphate + Tetradecanoyl-CoA (n-C14:0CoA) | cytosol | - | WP_011530206.1 | -